GMP biosynthesis in Cutibacterium avidum ATCC 25577

Class: Purine metabolism. Proteins placed by automatic annotation (unreviewed entries).

Sub-pathway: GMP from XMP (L-Gln route)
Step 1 of 1: GMP synthase (glutamine-hydrolyzing) (EC 6.3.5.2). Genes: guaA (HMPREF9153_0372, G4CV15)
  XMP + L-glutamine + ATP + H2O = GMP + L-glutamate + AMP + diphosphate + 2 H(+) [RHEA:11680]
